L-valine biosynthesis in Cutibacterium porci

Class: Amino-acid biosynthesis. Proteins placed by automatic annotation (unreviewed entries).

Sub-pathway: L-valine from pyruvate
Step 1 of 4: acetolactate synthase (EC 2.2.1.6). Genes: ilvN (FYJ43_04105, A0A7K0J5M9), FYJ43_04100 (A0A7K0J5Q4)
  2 pyruvate + H(+) = (2S)-2-acetolactate + CO2 [RHEA:25249]
Step 2 of 4: ketol-acid reductoisomerase (NADP(+)) (EC 1.1.1.86); ketol-acid reductoisomerase [NAD(P)(+)] (EC 1.1.1.383). Genes: ilvC (FYJ43_04110, A0A7K0J5M8)
  (2R)-2,3-dihydroxy-3-methylbutanoate + NADP(+) = (2S)-2-acetolactate + NADPH + H(+) [RHEA:22068]
  (2R,3R)-2,3-dihydroxy-3-methylpentanoate + NADP(+) = (S)-2-ethyl-2-hydroxy-3-oxobutanoate + NADPH + H(+) [RHEA:13493]
Step 3 of 4: dihydroxy-acid dehydratase (EC 4.2.1.9). Genes: ilvD (FYJ43_02920, A0A7K0J4Z6)
  (2R,3R)-2,3-dihydroxy-3-methylpentanoate = (S)-3-methyl-2-oxopentanoate + H2O [RHEA:27694]
  (2R)-2,3-dihydroxy-3-methylbutanoate = 3-methyl-2-oxobutanoate + H2O [RHEA:24809]
Step 4 of 4: branched-chain-amino-acid transaminase (EC 2.6.1.42). Genes: FYJ43_04125 (A0A7K0J5Z3)
  L-isoleucine + 2-oxoglutarate = (S)-3-methyl-2-oxopentanoate + L-glutamate [RHEA:24801]
  L-leucine + 2-oxoglutarate = 4-methyl-2-oxopentanoate + L-glutamate [RHEA:18321]
  L-valine + 2-oxoglutarate = 3-methyl-2-oxobutanoate + L-glutamate [RHEA:24813]
